A KEGG organism pathway
Organism: Streptomyces cadmiisoli (Prokaryotes > Bacteria > Actinomycetota > Streptomyces)
Genes are placed on KEGG's reference pathway by orthology. The organism may not use every step.

Reactions:
* Daidzin => Daidzein. Daidzin + H2O <=> Daidzein + beta-D-Glucose (R13051, EC 3.2.1.21). Catalysed by beta-glucosidase: DN051_01280, DN051_26450; beta-glucosidase: DN051_04240, DN051_09100, DN051_24550, DN051_25855, DN051_36620.
* Genistin => Genistein. Genistin + H2O <=> Genistein + beta-D-Glucose (R13052, EC 3.2.1.21). Catalysed by beta-glucosidase: DN051_01280, DN051_26450; beta-glucosidase: DN051_04240, DN051_09100, DN051_24550, DN051_25855, DN051_36620.
* Rutin => Isoquercitrin. Rutin + H2O <=> Isoquercitrin + beta-L-Rhamnose (R13063, EC 3.2.1.40). Catalysed by alpha-L-rhamnosidase: DN051_04140, DN051_36225.
* Isoquercitrin => Quercetin. Isoquercitrin + H2O <=> Quercetin + beta-D-Glucose (R13065, EC 3.2.1.21). Catalysed by beta-glucosidase: DN051_01280, DN051_26450; beta-glucosidase: DN051_04240, DN051_09100, DN051_24550, DN051_25855, DN051_36620.
* Naringin => Naringenin 7-O-beta-D-glucoside. Naringin + H2O <=> Naringenin 7-O-beta-D-glucoside + beta-L-Rhamnose (R13064, EC 3.2.1.40). Catalysed by alpha-L-rhamnosidase: DN051_04140, DN051_36225.
* Naringenin 7-O-beta-D-glucoside => Naringenin. Naringenin 7-O-beta-D-glucoside + H2O <=> Naringenin + beta-D-Glucose (R13081, EC 3.2.1.21). Catalysed by beta-glucosidase: DN051_01280, DN051_26450; beta-glucosidase: DN051_04240, DN051_09100, DN051_24550, DN051_25855, DN051_36620.

Name of this pathway: Degradation of flavonoids - Streptomyces cadmiisoli
KEGG pathway scad00946
Class: Metabolism > Biosynthesis of other secondary metabolites

Flavonoids are polyphenolic compounds with the C6-C3-C6 skeleton structure. Natural flavonoids, including their O-glycoside and C-glycoside forms, are synthesized as plant secondary metabolites and thus ubiquitously found in foods of plant origin. Because of the potential health benefits of dietary flavonoids, there has been much interest in characterizing the involvement of gut microbiome and identifying key metabolites and their interactions. For example, equol metabolized from soy products is known to have estrogenic activity.
